A KEGG organism pathway
Organism: Pseudonaja textilis (eastern brown snake) (Eukaryotes > Animals > Reptiles > Squamata)
Derived from the reference map by orthology, which does not show that the pathway is active here.

## Interactions and regulation (reference wiring, genes placed by orthology)
Key: -> activation, -| inhibition, => induced expression, =| repressed expression, --- binding, -+- dissociation, ..> indirect effect, -/- lost interaction, ... state change.
IL6 -> the complex of IL6ST + IL6R
113447915 [IFNA]/113448051 [IFNA] -> IFNAR1
TNF -> 113444433 [TNFRSF1A]; TNFRSF1B
113441513 [CCL4] -> 113447586 [CCR5]
113447116 [IL8]/113447252 [IL8] -> 113441078 [CXCR2]/113441180 [CXCR2]
IL7 -> the complex of IL7R + IL2RG
IL11 -> the complex of IL11RA + IL6ST
113433541 [IL12B]/113447163 [IL12B] -> the complex of IL12RB2 + IL12RB1
IL23A -> IL12RB1
IFNG -> the complex of IFNGR2 + IFNGR1
FASLG -> FAS
TGFB1 is linked to the complex of TGFBR1 + TGFBR2/113441236 [TGFBR2] (relation type not given)
TGFB2 is linked to the complex of TGFBR1 + TGFBR2/113441236 [TGFBR2] (relation type not given)
TGFB3 is linked to the complex of TGFBR1 + TGFBR2/113441236 [TGFBR2] and the complex of ACVRL1 + TGFBR2/113441236 [TGFBR2] (relation type not given)
GDF15 is linked to TGFBR2/113441236 [TGFBR2] (relation type not given)
BMP2 -> the complex of BMPR1A + ACVR2A; the complex of BMPR1A + ACVR2B; the complex of BMPR1A + BMPR2; the complex of ACVR2A + BMPR1B; the complex of BMPR1B + ACVR2B; the complex of BMPR2 + BMPR1B
BMP4/113446077 [BMP4] -> the complex of BMPR1A + ACVR2A; the complex of BMPR1A + ACVR2B; the complex of BMPR1A + BMPR2; the complex of ACVR2A + BMPR1B; the complex of BMPR1B + ACVR2B; the complex of BMPR2 + BMPR1B
GDF5 -> the complex of BMPR1A + ACVR2A; the complex of BMPR1A + ACVR2B; the complex of BMPR1A + BMPR2; the complex of ACVR2A + BMPR1B; the complex of BMPR1B + ACVR2B; the complex of BMPR2 + BMPR1B
GDF6 -> the complex of BMPR1A + ACVR2A; the complex of BMPR1A + ACVR2B; the complex of BMPR1A + BMPR2; the complex of ACVR2A + BMPR1B; the complex of BMPR1B + ACVR2B; the complex of BMPR2 + BMPR1B
113446337 [CCL5]/113452173 [CCL5] -> 113447586 [CCR5]
CXCL11/113447180 [CXCL11] -> CXCR3/113445965 [CXCR3]
EBI3 -> IL6ST
IL1B -> the complex of IL1RAP + IL1R1; IL1R2
113445758 [IL1RN] -> IL1R2
113445758 [IL1RN] -| the complex of IL1RAP + IL1R1
TNFSF10 -> 113440268 [TNFRSF10A_B]/113445604 [TNFRSF10A_B]/113445648 [TNFRSF10A_B]
GDF2 is linked to the complex of ACVRL1 + ACVR2A and the complex of ACVRL1 + BMPR2 (relation type not given)
BMP10 is linked to the complex of ACVRL1 + ACVR2A and the complex of ACVRL1 + BMPR2 (relation type not given)
INHA is linked to ACVR2A and ACVR2B (relation type not given)
BMP3 is linked to ACVR2B (relation type not given)
GDF7 -> the complex of BMPR1A + ACVR2A; the complex of BMPR1A + ACVR2B; the complex of BMPR1A + BMPR2; the complex of ACVR2A + BMPR1B; the complex of BMPR1B + ACVR2B; the complex of BMPR2 + BMPR1B
BMP15 -> the complex of BMPR2 + BMPR1B
113447129 [CXCL13] -> CXCR3/113445965 [CXCR3]; CXCR5
CXCL12 -> CXCR4; ACKR3
CLCF1 -> the complex of CNTFR + LIFR + IL6ST
CNTF -> the complex of CNTFR + LIFR + IL6ST
CTF1/113449993 [CTF2] -> the complex of LIFR + IL6ST
LIF/113448097 [LIF]/113453523 [LIF] -> the complex of LIFR + IL6ST
113447707 [IL1F10]/113447710 [IL1F10]/113447719 [IL1F10] -> the complex of IL1RAP + 113440788 [IL1RL2]
113441947 [IL18] -> the complex of IL18RAP + IL18R1
EDA -> EDAR
EDA -> EDA2R
NGF -> NGFR/113451676 [NGFR]
GDF11 is linked to the complex of TGFBR1 + ACVR2A, the complex of TGFBR1 + ACVR2B, the complex of ACVR1B + ACVR2A and the complex of ACVR1B + ACVR2B (relation type not given)
TNFSF11 -> TNFRSF11B; TNFRSF11A
INHBA is linked to the complex of ACVR1B + ACVR2A and the complex of ACVR1B + ACVR2B (relation type not given)
INHBB is linked to the complex of ACVR1B + ACVR2A, the complex of ACVR1B + ACVR2B, the complex of ACVR1C + ACVR2A and the complex of ACVR1C + ACVR2B (relation type not given)
GDF1 is linked to the complex of ACVR1B + ACVR2A, the complex of ACVR1B + ACVR2B, the complex of ACVR1C + ACVR2A and the complex of ACVR1C + ACVR2B (relation type not given)
NODAL is linked to the complex of ACVR1B + ACVR2A, the complex of ACVR1B + ACVR2B, the complex of ACVR1C + ACVR2A and the complex of ACVR1C + ACVR2B (relation type not given)
MSTN -> the complex of TGFBR1 + ACVR2B; the complex of ACVR1B + ACVR2B
BMP5 -> the complex of ACVR2A + ACVR1; the complex of ACVR1 + ACVR2B; the complex of BMPR2 + ACVR1; the complex of BMPR1A + ACVR2A; the complex of BMPR1A + ACVR2B; the complex of BMPR1A + BMPR2; the complex of BMPR1B + ACVR2A; the complex of BMPR1B + ACVR2B; the complex of BMPR2 + BMPR1B
BMP6 -> the complex of ACVR2A + ACVR1; the complex of ACVR1 + ACVR2B; the complex of BMPR2 + ACVR1; the complex of BMPR1A + ACVR2A; the complex of BMPR1A + ACVR2B; the complex of BMPR1A + BMPR2; the complex of BMPR1B + ACVR2A; the complex of BMPR1B + ACVR2B; the complex of BMPR2 + BMPR1B
BMP7 -> the complex of ACVR2A + ACVR1; the complex of ACVR1 + ACVR2B; the complex of BMPR2 + ACVR1; the complex of BMPR1A + ACVR2A; the complex of BMPR1A + ACVR2B; the complex of BMPR1A + BMPR2; the complex of BMPR1B + ACVR2A; the complex of BMPR1B + ACVR2B; the complex of BMPR2 + BMPR1B
BMP8A -> the complex of ACVR2A + ACVR1; the complex of ACVR1 + ACVR2B; the complex of BMPR2 + ACVR1; the complex of BMPR1A + ACVR2A; the complex of BMPR1A + ACVR2B; the complex of BMPR1A + BMPR2; the complex of BMPR1B + ACVR2A; the complex of BMPR1B + ACVR2B; the complex of BMPR2 + BMPR1B
113451050 [XCL] -> XCR1
IL10 -> the complex of IL10RB + IL10RA
113444225 [IL17F] -> the complex of IL17RA + IL17RC
IL17B -> IL17RB
IL17C -> IL17RE
CD40LG -> CD40
GDF9 is linked to the complex of ACVR1B + BMPR2 (relation type not given)
CCL28 -> CCR10
113454279 [EPO] -> EPOR
113453619 [GH] -> GHR
PRL -> PRLR
THPO -> MPL
IL22 -> the complex of IL10RB + IL22RA1
IL25 -> the complex of IL17RB + IL17RA
IL16 -> CD4
TNFSF13B -> 113436810 [TNFRSF17]; TNFRSF13B
AMH is linked to the complex of ACVR1 + AMHR2 and the complex of BMPR1A + AMHR2 (relation type not given)
CSF3 -> CSF3R
LEP -> 113447957 [LEPR]/113448005 [LEPR]
CSF1 -> CSF1R

## Genes
NGF (113444273): beta-nerve growth factor [K02582]
NGFR (113442961): tumor necrosis factor receptor superfamily member 16 [K02583]
113451676: tumor necrosis factor receptor superfamily member 16-like [K02583]
TNF (113449096): tumor necrosis factor [K03156]
113444433: tumor necrosis factor receptor superfamily member 1A-like [K03158]
CD40 (113450541): tumor necrosis factor receptor superfamily member 5 [K03160]
CD40LG (113446774): CD40 ligand [K03161]
113447586: C-C chemokine receptor type 5-like [K04180]
CCR7 (113450747): C-C chemokine receptor type 7 [K04182]
CCR10 (113447247): C-C chemokine receptor type 10 [K04185]
113445965: C-X-C chemokine receptor type 3-2-like [K04188]
CXCR3 (113446061): C-X-C chemokine receptor type 3-like [K04188]
CXCR4 (113445468): C-X-C chemokine receptor type 4 [K04189]
CXCR5 (113441827): C-X-C chemokine receptor type 5 [K04190]
CXCR6 (113447569): LOW QUALITY PROTEIN: C-X-C chemokine receptor type 6 [K04191]
CX3CR1 (113447507): CX3C chemokine receptor 1 isoform X1 [K04192]
XCR1 (113447576): chemokine XC receptor 1 [K04193]
ACKR3 (113440994): atypical chemokine receptor 3 [K04304]
IL1R1 (113440769): interleukin-1 receptor type 1-like isoform X1 [K04386]
IL1R2 (113440770): interleukin-1 receptor type 2-like isoform X1 [K04387]
113441236: TGF-beta receptor type-2-like [K04388; EC 2.7.11.30]
TGFBR2 (113441269): TGF-beta receptor type-2 [K04388; EC 2.7.11.30]
FASLG (113438172): tumor necrosis factor ligand superfamily member 6 [K04389]
FAS (113452963): tumor necrosis factor receptor superfamily member 6-like [K04390]
IL1B (113445875): interleukin-1 beta [K04519]
BMP4 (113435122): bone morphogenetic protein 4 [K04662]
113446077: bone morphogenetic protein 2-like [K04662]
BMP5 (113455280): bone morphogenetic protein 5 [K04663]
GDF5 (113434259): growth/differentiation factor 5 [K04664]
AMH (113434969): muellerian-inhibiting factor [K04665]
NODAL (113447203): nodal homolog [K04666]
INHBA (113437337): inhibin beta A chain [K04667]
ACVR2A (113434170): activin receptor type-2A [K04670; EC 2.7.11.30]
BMPR2 (113433930): bone morphogenetic protein receptor type-2 [K04671; EC 2.7.11.30]
AMHR2 (113445564): anti-mullerian hormone receptor type-2 [K04672; EC 2.7.11.30]
BMPR1A (113443081): bone morphogenetic protein receptor type-1A [K04673; EC 2.7.11.30]
TGFBR1 (113437392): TGF-beta receptor type-1 isoform X1 [K04674; EC 2.7.11.30]
ACVR1 (113434141): activin receptor type-1 [K04675; EC 2.7.11.30]
IFNG (113438270): interferon gamma [K04687]
TNFSF10 (113439764): tumor necrosis factor ligand superfamily member 10 [K04721]
113440268: tumor necrosis factor receptor superfamily member 6-like [K04722]
113445604: tumor necrosis factor receptor superfamily member 10A-like [K04722]
113445648: tumor necrosis factor receptor superfamily member 10A-like [K04722]
IL1RAP (113451499): interleukin-1 receptor accessory protein [K04723]
CSF2RB (113433263): cytokine receptor common subunit beta [K04738]
113441078: C-X-C chemokine receptor type 1-like [K05050]
113441180: C-X-C chemokine receptor type 1-like [K05050]
IL6R (113452074): interleukin-6 receptor subunit alpha [K05055]
IL11RA (113449687): interleukin 11 receptor alpha [K05056]
OSMR (113446307): oncostatin M receptor [K05057]
LIFR (113446275): leukemia inhibitory factor receptor [K05058]
CNTFR (113449713): ciliary neurotrophic factor receptor [K05059]
IL6ST (113446884): interleukin-6 receptor subunit beta [K05060]
CSF3R (113437695): granulocyte colony-stimulating factor receptor [K05061]
113447957: leptin receptor-like [K05062]
113448005: leptin receptor-like [K05062]
IL12RB1 (113434956): interleukin-12 receptor subunit beta-1 [K05063]
IL12RB2 (113436025): interleukin 12 receptor beta-2 [K05064]
113440852: interleukin-5 receptor subunit alpha-like isoform X1 [K05066]
IL2RB (113433313): interleukin-2 receptor subunit beta isoform X1 [K05069]
IL2RG (113446829): cytokine receptor common subunit gamma [K05070]
IL7R (113445160): interleukin-7 receptor subunit alpha [K05072]
113438925: interleukin-9 receptor-like [K05073]
IL21R (113438610): interleukin-21 receptor [K05075]
IL13RA1 (113446789): interleukin-13 receptor subunit alpha-1 isoform X1 [K05076]
CRLF2 (113440778): thymic stromal-derived lymphopoietin receptor [K05078]
EPOR (113446911): erythropoietin receptor [K05079]
GHR (113446465): growth hormone receptor isoform X1 [K05080]
PRLR (113446175): prolactin receptor [K05081]
MPL (113440552): thrombopoietin receptor [K05082]
CSF1R (113433809): macrophage colony-stimulating factor 1 receptor isoform X1 [K05090; EC 2.7.10.1]
IFNAR1 (113436270): interferon alpha/beta receptor 1 isoform X1 [K05130]
IFNGR1 (113439621): interferon gamma receptor 1 [K05132]
IFNGR2 (113436268): interferon gamma receptor 2 [K05133]
IL10RA (113441829): interleukin-10 receptor subunit alpha [K05134]
IL10RB (113436272): interleukin-10 receptor subunit beta isoform X1 [K05135]
113439519: interleukin 20 receptor alpha [K05136]
IL20RB (113437425): interleukin 20 receptor beta [K05137]
IL22RA1 (113437555): interleukin 22 receptor alpha 1 [K05138]
TNFRSF1B (113450792): tumor necrosis factor receptor superfamily member 1B-like [K05141]
TNFRSF4 (113446225): tumor necrosis factor receptor superfamily member 4 [K05142]
TNFRSF11A (113436592): tumor necrosis factor receptor superfamily member 11A [K05147]
TNFRSF11B (113438274): tumor necrosis factor receptor superfamily member 11B [K05148]
TNFRSF12A (113443666): tumor necrosis factor receptor superfamily member 12A [K05149]
TNFRSF13B (113438779): tumor necrosis factor receptor superfamily member 13B [K05150]
TNFRSF14 (113446252): tumor necrosis factor receptor superfamily member 14 [K05152]
113436810: uncharacterized protein LOC113436810 [K05153]
TNFRSF19 (113441754): tumor necrosis factor receptor superfamily member 19 [K05155]
TNFRSF21 (113440969): tumor necrosis factor receptor superfamily member 21 [K05157]
EDAR (113440860): tumor necrosis factor receptor superfamily member EDAR [K05162]
EDA2R (113437990): tumor necrosis factor receptor superfamily member 27 [K05163]
IL17RA (113447333): interleukin-17 receptor A isoform X1 [K05164]
IL17RB (113450198): interleukin 17 receptor B [K05165]
IL17RC (113447619): interleukin 17 receptor C [K05166]
IL17RE (113447639): interleukin 17 receptor E [K05168]
113440788: interleukin 1 receptor-like 2 [K05172]
IL18R1 (113440839): interleukin-18 receptor 1 [K05173]
IL18RAP (113440789): interleukin-18 receptor accessory protein [K05174]
IL6 (113440061): interleukin-6 [K05405]
113447915: interferon alpha-21-like [K05414]
113448051: interferon epsilon-like [K05414]
IL11 (113443735): interleukin-11 [K05417]
113448097: uncharacterized protein LOC113448097 [K05419]
113453523: leukemia inhibitory factor-like [K05419]
LIF (113453524): leukemia inhibitory factor-like [K05419]
CNTF (113448806): ciliary neurotrophic factor [K05420]
CLCF1 (113441177): cardiotrophin-like cytokine factor 1 [K05421]
CSF3 (113447404): myelomonocytic growth factor-like [K05423]
LEP (113450645): leptin [K05424]
113433541: interleukin-12 subunit beta-like [K05425]
113447163: interleukin-12 subunit beta-like [K05425]
IL23A (113447301): interleukin-23 subunit alpha [K05426]
IL7 (113439959): interleukin-7 isoform X1 [K05431]
113454279: erythropoietin-like [K05437]
113453619: somatotropin-like [K05438]
PRL (113435408): prolactin [K05439]
IL10 (113446135): interleukin-10 [K05443]
IL22 (113438229): interleukin-22 [K05445]
CSF1 (113440646): macrophage colony-stimulating factor 1 [K05453]
TNFSF11 (113439469): tumor necrosis factor ligand superfamily member 11 isoform X1 [K05473]
TNFSF13B (113440910): tumor necrosis factor ligand superfamily member 13B [K05476]
TNFSF15 (113444023): tumor necrosis factor ligand superfamily member 15 [K05478]
EDA (113437989): ectodysplasin-A [K05480]
113445758: interleukin-1 receptor antagonist protein-like isoform X1 [K05481]
113441947: interleukin-18-like isoform X1 [K05482]
113447707: interleukin-36 alpha-like [K05488]
113447710: interleukin-1 family member 10-like [K05488]
113447719: interleukin-36 alpha-like [K05488]
IL17B (113433488): interleukin-17B [K05490]
IL17C (113448958): interleukin-17C [K05491]
IL17D (113441716): interleukin-17D [K05492]
IL25 (113448750): interleukin-25 [K05493]
113444225: interleukin-17F-like [K05494]
GDF1 (113434921): embryonic growth/differentiation factor 1 [K05495]
BMP3 (113448286): bone morphogenetic protein 3 [K05496]
MSTN (113434000): growth/differentiation factor 8 [K05497]
BMP15 (113446857): LOW QUALITY PROTEIN: bone morphogenetic protein 15 [K05498]
INHA (113441155): inhibin alpha chain [K05500]
GDF2 (113449392): growth/differentiation factor 2 [K05503]
GDF15 (113434959): growth/differentiation factor 15 [K05504]
113451050: cytokine SCM-1 beta-like [K05507]
CCL28 (113445215): C-C motif chemokine 28 [K05513]
CD4 (113444498): T-cell surface glycoprotein CD4-like [K06454]
THPO (113448266): thrombopoietin-like [K06854]
113447116: interleukin-8-like [K10030]
113447252: interleukin-8-like [K10030]
CXCL12 (113449387): stromal cell-derived factor 1 [K10031]
113447129: interleukin-8-like [K10032]
CXCL14 (113433765): C-X-C motif chemokine 14 [K10033]
113446337: C-C motif chemokine 5-like [K12499]
113452173: C-C motif chemokine 5-like isoform X1 [K12499]
CXCL11 (113447179): C-X-C motif chemokine 11 [K12672]
113447180: growth-regulated alpha protein-like [K12672]
113441513: C-C motif chemokine 4-like [K12964]
TGFB1 (113445961): transforming growth factor beta-1 [K13375]
TGFB2 (113433267): transforming growth factor beta-2 [K13376]
TGFB3 (113443688): transforming growth factor beta-3 [K13377]
ACVR1B (113447351): activin receptor type-1B [K13567; EC 2.7.11.30]
ACVR1C (113434144): activin receptor type-1C [K13568; EC 2.7.11.30]
BMPR1B (113434843): bone morphogenetic protein receptor type-1B [K13578; EC 2.7.11.30]
ACVRL1 (113447294): activin receptor-like kinase 1 [K13594; EC 2.7.11.30]
ACVR2B (113447988): activin receptor type-2B [K13596; EC 2.7.11.30]
113441527: C-C motif chemokine 8-like [K16597]
BMP6 (113445749): bone morphogenetic protein 6 [K16620]
BMP7 (113434338): bone morphogenetic protein 7 [K16621]
BMP8A (113437699): bone morphogenetic protein 8A-like [K16622]
GDF6 (113439893): growth/differentiation factor 6 [K20012]
GDF7 (113433011): LOW QUALITY PROTEIN: growth/differentiation factor 7 [K20013]
113441457: C-C motif chemokine 14-like [K21092]
BMP2 (113442688): bone morphogenetic protein 2 [K21283]
IL16 (113442184): pro-interleukin-16 [K22628]
IL31RA (113446889): interleukin 31 receptor subunit alpha [K22630]
BMP10 (113445832): bone morphogenetic protein 10 [K22670]
GDF9 (113433503): growth/differentiation factor 9 [K22673]
GDF11 (113443175): growth/differentiation factor 11 [K22679]
INHBB (113441198): inhibin beta B chain [K22687]
INHBE (113444868): inhibin beta E chain [K22688, K22689]
CTF1 (113449989): cardiotrophin-1 [K24382]
113449993: cardiotrophin-2-like [K24382]
EBI3 (113449303): interleukin-27 subunit beta [K24476]
RELL1 (113435797): RELT-like protein [K26541]

Name of this pathway: Cytokine-cytokine receptor interaction - Pseudonaja textilis (eastern brown snake)
KEGG pathway ptex04060
Class: Environmental Information Processing > Signaling molecules and interaction
